A KEGG organism pathway
Organism: Bacteriovorax stolpii (Prokaryotes > Bacteria > Bdellovibrionota > Bacteriovorax)
Genes are placed on KEGG's reference pathway by orthology. The organism may not use every step.

Reaction sequence 1
1) Glycerone phosphate <=> D-Glyceraldehyde 3-phosphate. D-Glyceraldehyde 3-phosphate <=> Glycerone phosphate (R01015, EC 5.3.1.1). Catalysed by triosephosphate isomerase (TIM): C0V70_02665.
2) D-Glyceraldehyde 3-phosphate <=> 3-Phospho-D-glyceroyl phosphate. D-Glyceraldehyde 3-phosphate + Orthophosphate + NAD+ <=> 3-Phospho-D-glyceroyl phosphate + NADH + H+ (R01061, EC 1.2.1.12). Catalysed by glyceraldehyde 3-phosphate dehydrogenase (phosphorylating): gap (C0V70_02620).
3) 3-Phospho-D-glyceroyl phosphate <=> 3-Phospho-D-glycerate. ATP + 3-Phospho-D-glycerate <=> ADP + 3-Phospho-D-glyceroyl phosphate (R01512, EC 2.7.2.3). Catalysed by phosphoglycerate kinase: pgk (C0V70_02625).
4) 3-Phospho-D-glycerate <=> 2-Phospho-D-glycerate. 2-Phospho-D-glycerate <=> 3-Phospho-D-glycerate (R01518, EC 5.4.2.12). Catalysed by 2,3-bisphosphoglycerate-independent phosphoglycerate mutase: C0V70_16405.
5) 2-Phospho-D-glycerate <=> Phosphoenolpyruvate. 2-Phospho-D-glycerate <=> Phosphoenolpyruvate + H2O (R00658, EC 4.2.1.11). Catalysed by enolase 1/2/3: C0V70_10335.
6) Phosphoenolpyruvate => Pyruvate. ATP + Pyruvate <=> ADP + Phosphoenolpyruvate (R00200, EC 2.7.1.40). Catalysed by pyruvate kinase: pyk (C0V70_07110).

Reaction sequence 2 (genes listed for only part of it)
1) alpha-D-Glucose => alpha-D-Glucose 6-phosphate. Reaction R01786 or R02189 or R09085. No gene is listed for this step.
2) alpha-D-Glucose 6-phosphate <=> D-Fructose 6-phosphate (R13199, EC 5.3.1.9). Catalysed by glucose-6-phosphate isomerase: C0V70_14580.
3) D-Fructose 6-phosphate => D-Fructose 1,6-bisphosphate. ATP + D-Fructose 6-phosphate <=> ADP + D-Fructose 1,6-bisphosphate (R00756, EC 2.7.1.11). Catalysed by 6-phosphofructokinase 1: pfkA (C0V70_16410).
4) D-Fructose 1,6-bisphosphate <=> Glycerone phosphate + D-Glyceraldehyde 3-phosphate (R01068, EC 4.1.2.13). Catalysed by fructose-bisphosphate aldolase, class II: C0V70_07365.
5) Glycerone phosphate <=> D-Glyceraldehyde 3-phosphate. Reaction R01015 (C0V70_02665), as in step 1 of reaction sequence 1.
6) D-Glyceraldehyde 3-phosphate <=> 3-Phospho-D-glyceroyl phosphate. Reaction R01061 (gap), as in step 2 of reaction sequence 1.
7) 3-Phospho-D-glyceroyl phosphate <=> 3-Phospho-D-glycerate. Reaction R01512 (pgk), as in step 3 of reaction sequence 1.
8) 3-Phospho-D-glycerate <=> 2-Phospho-D-glycerate. Reaction R01518 (C0V70_16405), as in step 4 of reaction sequence 1.
9) 2-Phospho-D-glycerate <=> Phosphoenolpyruvate. Reaction R00658 (C0V70_10335), as in step 5 of reaction sequence 1.
10) Phosphoenolpyruvate => Pyruvate. Reaction R00200 (pyk), as in step 6 of reaction sequence 1.

Further reactions
Oxaloacetate => Phosphoenolpyruvate. ATP + Oxaloacetate <=> ADP + Phosphoenolpyruvate + CO2 (R00341, EC 4.1.1.49). Catalysed by phosphoenolpyruvate carboxykinase (ATP): C0V70_13510.
[Dihydrolipoyllysine-residue acetyltransferase] S-acetyldihydrolipoyllysine <=> Acetyl-CoA + Enzyme N6-(dihydrolipoyl)lysine. Acetyl-CoA + Enzyme N6-(dihydrolipoyl)lysine <=> CoA + [Dihydrolipoyllysine-residue acetyltransferase] S-acetyldihydrolipoyllysine (R02569, EC 2.3.1.12). Catalysed by pyruvate dehydrogenase E2 component (dihydrolipoyllysine-residue acetyltransferase): sucB (C0V70_13400).
Enzyme N6-(dihydrolipoyl)lysine <=> Enzyme N6-(lipoyl)lysine. Enzyme N6-(dihydrolipoyl)lysine + NAD+ <=> Enzyme N6-(lipoyl)lysine + NADH + H+ (R07618, EC 1.8.1.4). Catalysed by dihydrolipoyl dehydrogenase: lpdA (C0V70_12120), lpdA (C0V70_13405).
alpha-D-Glucose 6-phosphate <=> beta-D-Glucose 6-phosphate (R02739, EC 5.3.1.9). Catalysed by glucose-6-phosphate isomerase: C0V70_14580.
alpha-D-Glucose 6-phosphate <=> beta-D-Fructose 6-phosphate (R02740, EC 5.3.1.9). Catalysed by glucose-6-phosphate isomerase: C0V70_14580.
Pyruvate <=> Phosphoenolpyruvate. ATP + Pyruvate + Orthophosphate <=> AMP + Phosphoenolpyruvate + Diphosphate (R00206, EC 2.7.9.1). Catalysed by pyruvate, orthophosphate dikinase: C0V70_02305.
Acetate => Acetyl-CoA. ATP + Acetate + CoA <=> AMP + Diphosphate + Acetyl-CoA (R00235, EC 6.2.1.1). Catalysed by acetyl-CoA synthetase: acs (C0V70_08160).
Acetaldehyde <=> Acetate. Acetaldehyde + NAD+ + H2O <=> Acetate + NADH + H+ (R00710, EC 1.2.1.3). Catalysed by aldehyde dehydrogenase (NAD+): C0V70_05530.
Ethanol <=> Acetaldehyde. Ethanol + NADP+ <=> Acetaldehyde + NADPH + H+ (R00746, EC 1.1.1.2). Catalysed by alcohol dehydrogenase (NADP+): C0V70_04830.
Ethanol <=> Acetaldehyde. Ethanol + NAD+ <=> Acetaldehyde + NADH + H+ (R00754, EC 1.1.1.1). Catalysed by S-(hydroxymethyl)glutathione dehydrogenase / alcohol dehydrogenase: C0V70_06320; alcohol dehydrogenase, propanol-preferring: C0V70_15475.
D-Glucose 1-phosphate <=> alpha-D-Glucose 6-phosphate (R00959, EC 5.4.2.2). Catalysed by phosphoglucomutase: C0V70_07040.

The pathway described above: Glycolysis / Gluconeogenesis - Bacteriovorax stolpii
KEGG pathway bsto00010
Class: Metabolism > Carbohydrate metabolism

Modules complete in this genome
Glycolysis, core module involving three-carbon compounds (M00002)
